Organism: Malus domestica
Source: MapMan bin assignment (PLAZA 5.0)

Genes assigned to this bin (3):
- MD14G1195500
- MD06G1188700
- MD14G1195400

MapMan bin: Phytohormone action > salicylic acid > biosynthesis > isochorismate synthase
Identifier: 11.8.1.1
Parent bin: Phytohormone action > salicylic acid > biosynthesis
